A KEGG organism pathway
Organism: Candidatus Pelagibacter giovannonii (Prokaryotes > Bacteria > Alphaproteobacteria > Pelagibacter)
Projected from a reference pathway through KEGG orthologs, so not all of it need apply to this organism.

Reactions:
  Succinate + Quinone => Fumarate + Hydroquinone. Quinone + Succinate <=> Hydroquinone + Fumarate (R02164, EC 1.3.5.1). Catalysed by succinate dehydrogenase flavoprotein subunit: E5R92_05110; succinate dehydrogenase iron-sulfur subunit: E5R92_05115; succinate dehydrogenase cytochrome b subunit: sdhC (E5R92_05100); succinate dehydrogenase membrane anchor subunit: sdhD (E5R92_05105).
  Ubiquinone + NADH + H+ => Ubiquinol + NAD+. Ubiquinone + NADH + H+ + 4 H+ <=> Ubiquinol + NAD+ + 4 H+ (R11945, EC 7.1.1.2). Catalysed by NADH-quinone oxidoreductase subunit A: E5R92_01565; NADH-quinone oxidoreductase subunit B: E5R92_01560; NADH-quinone oxidoreductase subunit C: E5R92_01555; NADH-quinone oxidoreductase subunit D: E5R92_01550; NADH-quinone oxidoreductase subunit E: nuoE (E5R92_01545); NADH-quinone oxidoreductase subunit F: nuoF (E5R92_01540), E5R92_02675; NADH-quinone oxidoreductase subunit G: E5R92_01535; NADH-quinone oxidoreductase subunit H: nuoH (E5R92_01530); NADH-quinone oxidoreductase subunit I: nuoI (E5R92_01525); NADH-quinone oxidoreductase subunit J: E5R92_01520; NADH-quinone oxidoreductase subunit K: nuoK (E5R92_01515); NADH-quinone oxidoreductase subunit L: nuoL (E5R92_01510); NADH-quinone oxidoreductase subunit M: E5R92_01505; NADH-quinone oxidoreductase subunit N: nuoN (E5R92_01500).

Other genes on the map:
  petA (E5R92_05795): ubiquinol-cytochrome c reductase iron-sulfur subunit [K00411; EC 7.1.1.8]
  E5R92_05805: cytochrome c1 [K00413]
  E5R92_05800: cytochrome b/b6 [K00410]
  E5R92_05625: protoheme IX farnesyltransferase [K02257; EC 2.5.1.141]
  E5R92_05640: cytochrome c oxidase subunit 3 [K02276; EC 7.1.1.9]
  ctaD (E5R92_05620): cytochrome c oxidase subunit I [K02274; EC 7.1.1.9]
  coxB (E5R92_05615): cytochrome c oxidase subunit II [K02275; EC 7.1.1.9]
  E5R92_05635: cytochrome c oxidase assembly protein [K02258]
  E5R92_00885: heme A synthase [K02259; EC 1.17.99.9]
  E5R92_03655: cytochrome c family protein [K08738]
  E5R92_05165: F0F1 ATP synthase subunit alpha [K02111; EC 7.1.2.2, 7.2.2.1]
  atpD (E5R92_05175): F0F1 ATP synthase subunit beta [K02112; EC 7.1.2.2, 7.2.2.1]
  E5R92_05170: F0F1 ATP synthase subunit gamma [K02115]
  atpH (E5R92_05160): ATP synthase F1 subunit delta [K02113]
  atpC (E5R92_05180): ATP synthase F1 subunit epsilon [K02114]
  E5R92_05710: F0F1 ATP synthase subunit A [K02108]
  E5R92_05695: ATPase [K02109]
  E5R92_05700: F0F1 ATP synthase subunit B [K02109]
  E5R92_05705: F0F1 ATP synthase subunit C [K02110]

Name of this pathway: Oxidative phosphorylation - Candidatus Pelagibacter giovannonii
KEGG pathway peg00190
Class: Metabolism > Energy metabolism

Modules complete in this genome:
  NADH:quinone oxidoreductase, prokaryotes (M00144)
  Succinate dehydrogenase, prokaryotes (M00149)
  Cytochrome bc1 complex respiratory unit (M00151)
  Cytochrome c oxidase, prokaryotes (M00155)
  F-type ATPase, prokaryotes and chloroplasts (M00157)
